Protein homeostasis > ubiquitin-proteasome system > ubiquitin-fold protein conjugation > SUMO conjugation (sumoylation) > SUMO activating E1 heterodimer > large component SAE2
Panicum hallii, MapMan bin assignment (PLAZA 5.0)

Identifier: 19.2.2.2.2.2
Parent bin: Protein homeostasis > ubiquitin-proteasome system > ubiquitin-fold protein conjugation > SUMO conjugation (sumoylation) > SUMO activating E1 heterodimer

Genes assigned to this bin (1):
- Pahal.2G430300
